Organism: Oryza sativa Japonica Group
Source: MapMan bin assignment (MapMan store resource 541)

Genes assigned to this bin (1):
- LOC4343175 (ubiquitin-related modifier 1 homolog)

MapMan bin: RNA processing > RNA modification > tRNA maturation > tRNA thiolation CTU1-URM1 pathway > sulfur carrier protein (URM1)
Identifier: 16.2.4.13.2
Parent bin: RNA processing > RNA modification > tRNA maturation > tRNA thiolation CTU1-URM1 pathway
